Pathway: Phenylalanine metabolism - Streptomonospora nanhaiensis
KEGG pathway snah00360
Organism: Streptomonospora nanhaiensis (Prokaryotes > Bacteria > Actinomycetota > Streptomonospora)
Derived from the reference map by orthology, which does not show that the pathway is active here.
Class: Metabolism > Amino acid metabolism

[Phenylacetate degradation, phenylaxetate => acetyl-CoA/succinyl-CoA (module M00878, partly present)]
1. Phenylacetic acid => Phenylacetyl-CoA. ATP + Phenylacetic acid + CoA <=> AMP + Diphosphate + Phenylacetyl-CoA (R02539, EC 6.2.1.30). Catalysed by phenylacetate-CoA ligase: paaF (OUQ99_16460).
2. Phenylacetyl-CoA => 2-(1,2-Epoxy-1,2-dihydrophenyl)acetyl-CoA. Phenylacetyl-CoA + Oxygen + NADPH + H+ <=> 2-(1,2-Epoxy-1,2-dihydrophenyl)acetyl-CoA + H2O + NADP+ (R09838, EC 1.14.13.149). Catalysed by ring-1,2-phenylacetyl-CoA epoxidase subunit PaaA: paaA (OUQ99_16435); ring-1,2-phenylacetyl-CoA epoxidase subunit PaaB: paaB (OUQ99_16430); ring-1,2-phenylacetyl-CoA epoxidase subunit PaaC: paaC (OUQ99_16425); ring-1,2-phenylacetyl-CoA epoxidase subunit PaaD: paaJ (OUQ99_16420); ring-1,2-phenylacetyl-CoA epoxidase subunit PaaE: paaK (OUQ99_16415).
3. 2-(1,2-Epoxy-1,2-dihydrophenyl)acetyl-CoA <=> 2-Oxepin-2(3H)-ylideneacetyl-CoA (R09837, EC 5.3.3.18). Catalysed by 2-(1,2-epoxy-1,2-dihydrophenyl)acetyl-CoA isomerase: OUQ99_16440.
4. 2-Oxepin-2(3H)-ylideneacetyl-CoA => 3-Oxo-5,6-dehydrosuberyl-CoA semialdehyde. 2-Oxepin-2(3H)-ylideneacetyl-CoA + H2O <=> 3-Oxo-5,6-dehydrosuberyl-CoA semialdehyde (R09836, EC 3.3.2.12). Catalysed by oxepin-CoA hydrolase / 3-oxo-5,6-dehydrosuberyl-CoA semialdehyde dehydrogenase: paaZ (OUQ99_00215).
5. 3-Oxo-5,6-dehydrosuberyl-CoA semialdehyde => 3-Oxo-5,6-dehydrosuberyl-CoA. 3-Oxo-5,6-dehydrosuberyl-CoA semialdehyde + NADP+ + H2O <=> 3-Oxo-5,6-dehydrosuberyl-CoA + NADPH + H+ (R09820, EC 1.2.1.91). Catalysed by oxepin-CoA hydrolase / 3-oxo-5,6-dehydrosuberyl-CoA semialdehyde dehydrogenase: paaZ.
6. 3-Oxo-5,6-dehydrosuberyl-CoA => 5-Carboxy-2-pentenoyl-CoA. 3-Oxo-5,6-dehydrosuberyl-CoA + CoA <=> 5-Carboxy-2-pentenoyl-CoA + Acetyl-CoA (R09839, EC 2.3.1.223). Catalysed by 2-(1,2-epoxy-1,2-dihydrophenyl)acetyl-CoA isomerase: OUQ99_16440.
7. 5-Carboxy-2-pentenoyl-CoA => (3S)-3-Hydroxyadipyl-CoA. 5-Carboxy-2-pentenoyl-CoA + H2O <=> (3S)-3-Hydroxyadipyl-CoA (R06942, EC 4.2.1.17). Catalysed by enoyl-CoA hydratase: OUQ99_26085.
8. (3S)-3-Hydroxyadipyl-CoA => 3-Oxoadipyl-CoA. (3S)-3-Hydroxyadipyl-CoA + NAD+ <=> 3-Oxoadipyl-CoA + NADH + H+ (R06941, EC 1.1.1.157). Catalysed by 3-hydroxybutyryl-CoA dehydrogenase: OUQ99_16445, OUQ99_18280, OUQ99_25520.
9. 3-Oxoadipyl-CoA => Succinyl-CoA. Reaction R00829. No gene is listed for this step.

[Further reactions]
  trans-Cinnamate => cis-3-(3-Carboxyethenyl)-3,5-cyclohexadiene-1,2-diol. trans-Cinnamate + Oxygen + NADH + H+ <=> cis-3-(3-Carboxyethenyl)-3,5-cyclohexadiene-1,2-diol + NAD+ (R06783, EC 1.14.12.19). Catalysed by 3-phenylpropionate/trans-cinnamate dioxygenase ferredoxin component: OUQ99_09425.
  trans-3-Hydroxycinnamate => trans-2,3-Dihydroxycinnamate. trans-3-Hydroxycinnamate + Oxygen + NADH + H+ <=> trans-2,3-Dihydroxycinnamate + H2O + NAD+ (R06787, EC 1.14.13.127). Catalysed by 3-(3-hydroxy-phenyl)propionate hydroxylase: OUQ99_16090.
  2-Hydroxy-2,4-pentadienoate => 4-Hydroxy-2-oxopentanoate. 2-Hydroxy-2,4-pentadienoate + H2O <=> 4-Hydroxy-2-oxopentanoate (R02601, EC 4.2.1.80). Catalysed by 2-keto-4-pentenoate hydratase: OUQ99_12285.
  3-(3-Hydroxyphenyl)propanoic acid => 3-(2,3-Dihydroxyphenyl)propanoate. 3-(3-Hydroxyphenyl)propanoic acid + Oxygen + NADH + H+ <=> 3-(2,3-Dihydroxyphenyl)propanoate + H2O + NAD+ (R06786, EC 1.14.13.127). Catalysed by 3-(3-hydroxy-phenyl)propionate hydroxylase: OUQ99_16090.
  Phenylpropanoate => cis-3-(Carboxy-ethyl)-3,5-cyclo-hexadiene-1,2-diol. Phenylpropanoate + Oxygen + NADH + H+ <=> cis-3-(Carboxy-ethyl)-3,5-cyclo-hexadiene-1,2-diol + NAD+ (R06782, EC 1.14.12.19). Catalysed by 3-phenylpropionate/trans-cinnamate dioxygenase ferredoxin component: OUQ99_09425.
  Phenylacetyl-CoA => Phenylacetic acid. Phenylacetyl-CoA + H2O <=> Phenylacetic acid + CoA (R09840, EC 3.1.2.-). Catalysed by acyl-CoA thioesterase: paaI (OUQ99_16410).
  Phenylpyruvate <=> L-Phenylalanine. L-Phenylalanine + 2-Oxoglutarate <=> Phenylpyruvate + L-Glutamate (R00694, EC 2.6.1.1, 2.6.1.9). Catalysed by aspartate aminotransferase: OUQ99_24185, OUQ99_27700; histidinol-phosphate aminotransferase: OUQ99_22500, hisC (OUQ99_30330).
  D-Phenylalanine => Phenylpyruvate. D-Phenylalanine + H2O + Quinone <=> Phenylpyruvate + Ammonia + Hydroquinone (R01374, EC 1.4.5.1). Catalysed by D-amino-acid dehydrogenase: OUQ99_23070.
  2-Phenylacetamide => Phenylacetic acid. 2-Phenylacetamide + H2O <=> Phenylacetic acid + Ammonia (R02540, EC 3.5.1.4). Catalysed by amidase: OUQ99_06755, OUQ99_14190.
  Phenylethyl alcohol <=> Phenylacetaldehyde. Phenylethyl alcohol + NAD+ <=> Phenylacetaldehyde + NADH + H+ (R02611, EC 1.1.1.90). Catalysed by aryl-alcohol dehydrogenase: OUQ99_17570.
